NAD de novo biosynthesis I (from aspartate)

Organism: Brassica rapa FPsc
Source: Brapa_fpscCyc enzyme list, placed on PMN pathways by enzyme name (computationally predicted pathway/genome database)

Reaction steps:
1. L-aspartate + dioxygen => H+ + 2-iminosuccinate + hydrogen peroxide (EC 1.4.3.16; L-ASPARTATE-OXID-RXN)
   enzyme: L-aspartate oxidase, encoded by Brara.J01998
2. 2-iminosuccinate + glycerone phosphate => quinolinate + 2 H2O + phosphate (EC 2.5.1.72; QUINOLINATE-SYNTHA-RXN)
   enzyme: quinolinate synthase, encoded by Brara.J00660
3. 5-phospho-α-D-ribose 1-diphosphate + quinolinate + 2 H+ => β-nicotinate D-ribonucleotide + diphosphate + CO2 (EC 2.4.2.19; QUINOPRIBOTRANS-RXN)
   enzyme: quinolinate phosphoribosyltransferase (decarboxylating), encoded by Brara.F03490, Brara.B03039
4. β-nicotinate D-ribonucleotide + ATP + H+ => nicotinate adenine dinucleotide + diphosphate (EC 2.7.7.18; NICONUCADENYLYLTRAN-RXN)
   enzyme: nicotinate-mononucleotide adenylyltransferase, encoded by Brara.K01062, Brara.J01021
5. ammonium + ATP + nicotinate adenine dinucleotide => H+ + AMP + diphosphate + NAD+ (EC 6.3.1.5; NAD-SYNTH-NH3-RXN)
   no enzyme is linked to this step in the database
6. ATP + nicotinate adenine dinucleotide + L-glutamine + H2O => H+ + L-glutamate + AMP + diphosphate + NAD+ (EC 6.3.5.1; NAD-SYNTH-GLN-RXN)
   enzyme: NAD+ synthetase, glutamine dependent, encoded by Brara.F00052, Brara.H00086
   follows step 4

Genes (8): Brara.J01998, Brara.J00660, Brara.F03490, Brara.B03039, Brara.K01062, Brara.J01021, Brara.F00052, Brara.H00086

Identifier: PYRIDNUCSYN-PWY
Synonyms: nicotinamide adenine dinucleotide biosynthesis
Pathway class: NAD Biosynthesis
Evidence in the reference record: experimental

Summary (from the reference record of this pathway):
General background Nicotinamide adenine dinucleotide (NAD) and its phosphorylated derivative, nicotinamide adenine dinucleotide phosphate (NADP) are two of the most important coenzymes in redox reactions in the cell. Generally, NAD is involved in catabolic reactions, while NADP is involved in anabolic reactions. Because of the positive charge on the nitrogen atom in the nicotinamide ring, the oxidized forms of these compounds are often depicted as NAD+ and NADP+, respectively. Most oxidation reactions in cells are accomplished by the removal of hydrogen atoms. In reactions where NAD or NADP participate, two hydrogen atoms are typically removed from the substrate. During the reduction of NAD+ (or NADP+) the molecule acquires two electrons and one proton, while the second proton is released into the medium. Thus a typical reaction involving NAD is in the form: NAD+ + 2H -> NADH + H+ Additional roles for NAD in the cell have been suggested, including involvement in transcriptional regulation, longevity, and age-associated diseases. In yeast, it has been shown that NAD affects longevity and transcriptional silencing through the regulation of the Sir2p family of NAD-dependent deacetylases [PMID 12648681, 14724176]. NAD is synthesized via two major pathway families in both prokaryotic and eukaryotic systems; the de novo pathway, and the salvage pathway. About this pathway As a general rule, most prokaryotes utilize the aspartate de novo pathway, in which the nicotinate moiety of NAD is synthesized from aspartate [PMID 11153263], while in eukaryotes, the de novo pathway starts with tryptophan [PMID 12062417] (NAD de novo biosynthesis II (from tryptophan)). The first attempt to elucidate a procaryotic pathway to NAD was reported by Ortega and Brown in 1960 [PMID 13731310]. They implicated (incorrectly) glycerol and a dicarboxylic acid as precursors in the synthesis of the pyridine ring of NAD in E. coli. Subsequent work by Chandler et al. [PMID 4321550] established that L-aspartate is the dicarboxylic acid precursor. Suzuki et al., in 1973, established that the three carbon precursor is dihydroxyacetone phosphate (DHAP) and not glycerol [PMID 4351074]. In addition, Andreoli et al demonstrated that quinolinate was a key intermediate in this pathway [PMID 14013029]. Eventually it became clear that quinolinate is indeed a precursor, not only in this pathway, but in all known NAD biosynthetic pathways. In plants: In plants current evidence strongly supports the NAD biosynthetic route from L-aspartate. However, the finding of gene homologs encoding enzymes of the early steps in the kynurenine pathway (NAD de novo biosynthesis II (from tryptophan) in the genome sequence of rice (Oryza sativa) does not rule out this pathway in monocotyledones and remains to be further investigated [PMID 16698895] [PMID 14977569]. The genome of the dicotyledonous plant Arabidopsis thaliana contains homologs to all genes that encode enzymatic steps in the corresponding bacterial pathway (this pathway). Many of those homologous sequences are found in cDNA databases [PMID 14593172] which indicates their transcription and functional role as protein encoding genes. The first reaction is the conversion of L-aspartate to iminoaspartate catalyzed by the L-aspartate oxidase (AO). This enzyme has been partially purified from cotton [PMID 6338879]. The cDNA has also been isolated from Arabidopsis thaliana and its molecular function confirmed through functional complementation of L-aspartate oxidase deficient E. coli mutants (nadB-) [PMID 16698895]. It should be pointed out that the catalyzed reaction differs from the enzyme of the same name, assigned to EC 1.4.3.16, which deaminates L-aspartate forming oxaloacetate and NH3. Comparable to the L-aspartate oxidase of Arabidopsis thaliana the quinolinate synthase (QS) of this plant has been identified using a genomic approach. It could be demonstrated that the recombinant protein complemented quinolinate synthase deficient E. coli mutants (nadA-) as well as the embryo-lethal phenotype of the homozygous allele in Arabidopsis [PMID 16698895]. The third reaction in the early steps of NAD biosynthesis from L-aspartate is catalyzed by quinolinate phosphoribosyltransferase (QPRtase) which has been isolated and characterized from different plants [PMID 4422841] [PMID 11198422] [PMID 16698895]. The enzyme catalyzes the formation of nicotinate mononucleotide (NaMN) the first intermediate that is also a component of the NAD recycling cycle [PMID 16714307]. The activity of the last two enzymes of the pathway, nicotinic-acid mononucleotide adenylyltransferase (NaMN-AT) and NAD synthase (NAD-S) has been determined in tobacco. For Arabidopsis thaliana those enzymes have been shown to exist as homologs in the genome, each of them encoded by a single gene [PMID 16698895] [PMID 14977569] but their biochemical function remains to be confirmed.
